N(7)-methylguanine-tRNA biosynthesis in Deinococcus arcticus

Class: tRNA modification. Proteins placed by automatic annotation (unreviewed entries).

Member: tRNA (guanine(46)-N(7))-methyltransferase (EC 2.1.1.33). Genes: trmB (C8263_05300, A0A2T3W9T4)
  guanosine(46) in tRNA + S-adenosyl-L-methionine = N(7)-methylguanosine(46) in tRNA + S-adenosyl-L-homocysteine [RHEA:42708]
